Folate transport and metabolism - Azospirillum lipoferum
KEGG pathway ali04981
Organism: Azospirillum lipoferum (Prokaryotes > Bacteria > Alphaproteobacteria > Azospirillum)
Derived from the reference map by orthology, which does not show that the pathway is active here.
Class: Organismal Systems > Digestive system

Genes:
  AZOLI_0822: putative 5-formyltetrahydrofolate cyclo-ligase [K01934; EC 6.3.3.2]
  folA (AZOLI_3018): dihydrofolate reductase [K00287; EC 1.5.1.3]
  glyA2 (AZOLI_0862): serine hydroxymethyltransferase [K00600; EC 2.1.2.1]
  glyA1 (AZOLI_p10855): serine hydroxymethyltransferase [K00600; EC 2.1.2.1]
  metH (AZOLI_0758): B12-dependent homocysteine-N5-methyltetrahydrofolate transmethylase [K00548; EC 2.1.1.13]
